L-proline degradation into L-glutamate in Micromonospora polyrhachis

Class: Amino-acid degradation. Proteins placed by automatic annotation (unreviewed entries).

Sub-pathway: L-glutamate from L-proline
Step 1 of 2: proline dehydrogenase (EC 1.5.5.2). Genes: FHR38_003459 (A0A7W7SSG6)
  L-proline + a quinone = (S)-1-pyrroline-5-carboxylate + a quinol + H(+) [RHEA:23784]
Step 2 of 2: L-glutamate gamma-semialdehyde dehydrogenase (EC 1.2.1.88). Genes: FHR38_001685 (A0A7W7SNB4)
  L-glutamate 5-semialdehyde + NAD(+) + H2O = L-glutamate + NADH + 2 H(+) [RHEA:30235]
